Carbon fixation in photosynthetic organisms - Methanobacterium lacus
KEGG pathway mel00710
Organism: Methanobacterium lacus (Prokaryotes > Archaea > Methanobacteriota > Methanobacterium)
The steps and any description are KEGG's general ones. This genome's genes are matched to them by orthology.
Class: Metabolism > Energy metabolism

Reactions:
3-Phospho-D-glycerate => 3-Phospho-D-glyceroyl phosphate. ATP + 3-Phospho-D-glycerate <=> ADP + 3-Phospho-D-glyceroyl phosphate (R01512, EC 2.7.2.3). Catalysed by phosphoglycerate kinase: Metbo_2400.
3-Phospho-D-glyceroyl phosphate => D-Glyceraldehyde 3-phosphate. D-Glyceraldehyde 3-phosphate + Orthophosphate + NAD+ <=> 3-Phospho-D-glyceroyl phosphate + NADH + H+ (R01061, EC 1.2.1.59). Catalysed by glyceraldehyde-3-phosphate dehydrogenase (NAD(P)+) (phosphorylating): Metbo_1751, Metbo_2379.
3-Phospho-D-glyceroyl phosphate => D-Glyceraldehyde 3-phosphate. D-Glyceraldehyde 3-phosphate + Orthophosphate + NADP+ <=> 3-Phospho-D-glyceroyl phosphate + NADPH + H+ (R01063, EC 1.2.1.59). Catalysed by glyceraldehyde-3-phosphate dehydrogenase (NAD(P)+) (phosphorylating): Metbo_1751, Metbo_2379.
D-Glyceraldehyde 3-phosphate <=> Glycerone phosphate (R01015, EC 5.3.1.1). Catalysed by triosephosphate isomerase (TIM): Metbo_2401.
D-Ribose 5-phosphate <=> D-Ribulose 5-phosphate (R01056, EC 5.3.1.6). Catalysed by ribose 5-phosphate isomerase A: Metbo_1018.
Oxaloacetate => (S)-Malate. (S)-Malate + NAD+ <=> Oxaloacetate + NADH + H+ (R00342, EC 1.1.1.37). Catalysed by malate dehydrogenase: Metbo_0579.
